One subsystem of EMBL GEMs Thermoactinomyces daqus H 18, a genome-scale metabolic model of Thermoactinomyces daqus H 18: 9 reactions and 10 genes.
The model file names no subsystems; reactions are grouped by the subsystem or pathway that their identifiers have in BiGG, VMH, KEGG or MetaCyc, so a group may be only a fragment of its pathway.

reaction | equation | compartment | EC | gene rule | PMID
2-dehydro-3-deoxy-phosphogluconate aldolase | 2-Dehydro-3-deoxy-D-gluconate 6-phosphate → Glyceraldehyde 3-phosphate + Pyruvate | cytosol | 4.1.2.55 | WP_033099259.1 | -
Transaldolase | Glyceraldehyde 3-phosphate + Sedoheptulose 7-phosphate ⇌ D-Erythrose 4-phosphate + D-Fructose 6-phosphate | cytosol | 2.2.1.2 | WP_033100420.1 | -
Transketolase | D-Erythrose 4-phosphate + D-Xylulose 5-phosphate ⇌ D-Fructose 6-phosphate + Glyceraldehyde 3-phosphate | cytosol | 2.2.1.1 | WP_052154163.1 | -
Transketolase | Alpha-D-Ribose 5-phosphate + D-Xylulose 5-phosphate ⇌ Glyceraldehyde 3-phosphate + Sedoheptulose 7-phosphate | cytosol | 2.2.1.1 | WP_052154163.1 | -
Glucose 6-phosphate dehydrogenase | D-Glucose 6-phosphate + NADP+ ⇌ 6-phospho-D-glucono-1,5-lactone + H+ + NADPH | cytosol | 1.1.1.49 | WP_081943627.1 | -
Glucose 6 phosphate isomerase | D-Glucose 6-phosphate ⇌ Beta D glucose 6 phosphate | cytosol | 5.3.1.9 | WP_033100272.1 | -
Phosphogluconate dehydrogenase | 6-Phospho-D-gluconate + NADP+ → CO2 + NADPH + D-Ribulose 5-phosphate | cytosol | 1.1.1.44 | WP_033099810.1 or WP_033100078.1 | -
Ribulose 5-phosphate 3-epimerase | D-Ribulose 5-phosphate ⇌ D-Xylulose 5-phosphate | cytosol | 5.1.3.1 | WP_033100293.1 | -
Ribose-5-phosphate isomerase | Alpha-D-Ribose 5-phosphate ⇌ D-Ribulose 5-phosphate | cytosol | 5.3.1.6 | WP_033100409.1 or WP_033101410.1 | -

Subsystem: Pentose phosphate pathway